EMBL GEMs Pseudoduganella violaceinigra DSM 15887: Transport
Organism: Pseudoduganella violaceinigra DSM 15887
49 reactions and 35 genes.
The model file names no subsystems; reactions are grouped by the subsystem or pathway that their identifiers have in BiGG, VMH, KEGG or MetaCyc, so a group may be only a fragment of its pathway.

reaction | equation | compartment | EC | gene rule | PMID
2 Phosphoglycolate transport inout via proton symport | H+ [extracellular space] + 2-Phosphoglycolate [extracellular space] <=> 2-Phosphoglycolate [cytosol] + H+ [cytosol] | several | - | - | -
5 Methylthio D ribose transport inout via proton symport | 5-Methylthio-D-ribose [extracellular space] + H+ [extracellular space] <=> 5-Methylthio-D-ribose [cytosol] + H+ [cytosol] | several | - | - | -
Agmatine/putrescine antiporter (periplasm) | Putrescine [cytosol] + Agmatine [periplasm] <=> Agmatine [cytosol] + Putrescine [periplasm] | several | - | WP_028101032.1 | -
L aspartate reversible transport via proton symport | L-Aspartate [extracellular space] + H+ [extracellular space] <=> L-Aspartate [cytosol] + H+ [cytosol] | several | - | WP_028102602.1 | -
Cadminum transport out via antiport | Cadmium [cytosol] + H+ [extracellular space] + Potassium [extracellular space] => H+ [cytosol] + Potassium [cytosol] + Cadmium [extracellular space] | several | - | WP_028101209.1 | -
Citrate transport in via Ni complex | Citrate [extracellular space] + H+ [extracellular space] + Nickel [extracellular space] => Citrate [cytosol] + H+ [cytosol] + Nickel [cytosol] | several | - | - | -
Chromate transport out via proton antiport | H+ [extracellular space] + Chromate [cytosol] => H+ [cytosol] + Chromate [extracellular space] | several | - | WP_035373594.1 | -
Copper export via ATPase | ATP [cytosol] + Cu2+ [cytosol] + H2O [cytosol] => ADP [cytosol] + H+ [cytosol] + Phosphate [cytosol] + Cu2+ [extracellular space] | several | 3.6.3.4 | WP_028104946.1 or WP_051294148.1 | -
Diacetyl transport out via proton antiport | H+ [extracellular space] + Diacetyl [cytosol] => H+ [cytosol] + Diacetyl [extracellular space] | several | - | - | -
Dextrin transport in via proton symport | H+ [extracellular space] + Dextrin [extracellular space] => H+ [cytosol] + Dextrin [cytosol] | several | - | - | -
Iron  III  dicitrate transport via ABC system | ATP [cytosol] + H2O [cytosol] + 2 Citrate [extracellular space] + Fe3+ [extracellular space] => ADP [cytosol] + 2 Citrate [cytosol] + Fe3+ [cytosol] + H+ [cytosol] + Phosphate [cytosol] | several | - | WP_028102860.1 | -
D-fructose transport via PEP:Pyr PTS | Phosphoenolpyruvate [cytosol] + D-Fructose [extracellular space] => D-Fructose 1-phosphate [cytosol] + Pyruvate [cytosol] | several | - | WP_028101575.1 or (WP_028101575.1 and WP_028102380.1 and WP_028102381.1) | -
Fumarate reversible transport via symport | Fumarate [extracellular space] + H+ [extracellular space] <=> Fumarate [cytosol] + H+ [cytosol] | several | - | WP_028102602.1 | -
D-galactonate transport via proton symport, reversible | D-Galactonate [extracellular space] + H+ [extracellular space] <=> D-Galactonate [cytosol] + H+ [cytosol] | several | - | - | -
D galactose transport in via proton symport | D-Galactose [extracellular space] + H+ [extracellular space] => D-Galactose [cytosol] + H+ [cytosol] | several | - | WP_028100760.1 | -
D-galacturonate transport via proton symport, reversible | D-Galacturonate [extracellular space] + H+ [extracellular space] <=> D-Galacturonate [cytosol] + H+ [cytosol] | several | - | WP_028104686.1 | -
D-glucuronate transport via proton symport, reversible | D-Glucuronate [extracellular space] + H+ [extracellular space] <=> D-Glucuronate [cytosol] + H+ [cytosol] | several | - | WP_028104686.1 | -
L glutamate transport via proton symport  reversible | L-Glutamate [extracellular space] + H+ [extracellular space] <=> L-Glutamate [cytosol] + H+ [cytosol] | several | - | WP_028102602.1 | -
Na+/glutamate symport | L-Glutamate [extracellular space] + Sodium [extracellular space] => L-Glutamate [cytosol] + Sodium [cytosol] | several | - | WP_028102602.1 or WP_028102879.1 | -
Glycine betaine transport via proton symport, reversible | Glycine betaine [extracellular space] + H+ [extracellular space] <=> Glycine betaine [cytosol] + H+ [cytosol] | several | - | - | -
Hexadecanoate transport via proton symport | H+ [extracellular space] + Hexadecanoate (n-C16:0) [extracellular space] => H+ [cytosol] + Hexadecanoate (n-C16:0) [cytosol] | several | - | WP_035374341.1 | -
Hexadecanoate transport via proton symport | H+ [periplasm] + Hexadecanoate (n-C16:0) [periplasm] => H+ [cytosol] + Hexadecanoate (n-C16:0) [cytosol] | several | - | WP_028101242.1 or WP_035374341.1 | -
L histidine reversible transport via proton symport | H+ [extracellular space] + L-Histidine [extracellular space] <=> H+ [cytosol] + L-Histidine [cytosol] | several | - | WP_028101032.1 | -
Potassium ABC transporter | ATP [cytosol] + H2O [cytosol] + Potassium [extracellular space] => ADP [cytosol] + H+ [cytosol] + Potassium [cytosol] + Phosphate [cytosol] | several | 3.6.3.12 | WP_028104512.1 and WP_028104514.1 and WP_051294102.1 | -
L lysine transport out via proton antiport reversible | L-Lysine [cytosol] + H+ [extracellular space] => H+ [cytosol] + L-Lysine [extracellular space] | several | - | WP_028101095.1 | -
L malate reversible transport via proton symport | H+ [extracellular space] + L-Malate [extracellular space] <=> H+ [cytosol] + L-Malate [cytosol] | several | - | WP_028102602.1 | -
Malate transport via diffusion (periplasm to cytosol) | H+ [periplasm] + L-Malate [periplasm] <=> H+ [cytosol] + L-Malate [cytosol] | several | - | - | -
MALTHPabc | ATP [cytosol] + H2O [cytosol] + Maltoheptaose [extracellular space] => ADP [cytosol] + H+ [cytosol] + Maltoheptaose [cytosol] + Phosphate [cytosol] | several | - | - | -
MAN1P transport inout via proton symport | H+ [extracellular space] + D-Mannose 1-phosphate [extracellular space] <=> H+ [cytosol] + D-Mannose 1-phosphate [cytosol] | several | - | - | -
Mannotetraose transport via ABC transporter | ATP [cytosol] + H2O [cytosol] + Mannotetraose [extracellular space] => ADP [cytosol] + H+ [cytosol] + Phosphate [cytosol] + Mannotetraose [cytosol] | several | - | - | -
Melibiose transport via ABC system (import) | ATP [cytosol] + H2O [cytosol] + Melibiose [extracellular space] => ADP [cytosol] + H+ [cytosol] + Melibiose [cytosol] + Phosphate [cytosol] | several | - | - | -
Magnesium transport in/out via permease (no H+) | Magnesium [extracellular space] => Magnesium [cytosol] | several | - | WP_028100710.1 | -
Manganese transport in via proton symport | H+ [extracellular space] + Mn2+ [extracellular space] => H+ [cytosol] + Mn2+ [cytosol] | several | - | WP_028104693.1 | -
Molybdate transport via ABC system | ATP [cytosol] + H2O [cytosol] + Molybdate [extracellular space] => ADP [cytosol] + H+ [cytosol] + Molybdate [cytosol] + Phosphate [cytosol] | several | 3.6.3.29 | WP_028103954.1 and WP_028103955.1 and WP_028103956.1 and WP_035374856.1 | -
Octadecanoate transport via proton symport | H+ [extracellular space] + Octadecanoate (n-C18:0) [extracellular space] => H+ [cytosol] + Octadecanoate (n-C18:0) [cytosol] | several | - | WP_035374341.1 | -
L phenylalanine reversible transport via proton symport | H+ [extracellular space] + L-Phenylalanine [extracellular space] <=> H+ [cytosol] + L-Phenylalanine [cytosol] | several | - | WP_028101032.1 | -
Phosphate transport via ABC system | ATP [cytosol] + H2O [cytosol] + Phosphate [extracellular space] => ADP [cytosol] + H+ [cytosol] + 2 Phosphate [cytosol] | several | 3.6.3.27 | WP_028103803.1 and WP_035374830.1 and WP_051293965.1 and WP_083941211.1 | -
SKMt2 | H+ [extracellular space] + Shikimate [extracellular space] <=> H+ [cytosol] + Shikimate [cytosol] | several | - | WP_028105064.1 | -
Sulfate transport in via proton symport | H+ [extracellular space] + Sulfate [extracellular space] => H+ [cytosol] + Sulfate [cytosol] | several | - | WP_028105212.1 | -
Sulfur diffusion | Sulfur [extracellular space] <=> Sulfur [cytosol] | several | - | none (spontaneous) | -
Sulfate transport via ABC system | ATP [cytosol] + H2O [cytosol] + Sulfate [extracellular space] => ADP [cytosol] + H+ [cytosol] + Phosphate [cytosol] + Sulfate [cytosol] | several | 3.6.3.25 | WP_028105212.1 or (WP_028103954.1 and WP_028103955.1 and WP_028103956.1 and WP_035374856.1) | -
L tryptophan reversible transport via proton symport | H+ [extracellular space] + L-Tryptophan [extracellular space] <=> H+ [cytosol] + L-Tryptophan [cytosol] | several | - | WP_028101032.1 | -
Thiosulfate transport via ABC system | ATP [cytosol] + H2O [cytosol] + Thiosulfate [extracellular space] => ADP [cytosol] + H+ [cytosol] + Phosphate [cytosol] + Thiosulfate [cytosol] | several | 3.6.3.25 | WP_028105212.1 or (WP_028103954.1 and WP_028103955.1 and WP_028103956.1 and WP_035374856.1) | -
Tetradecanoate transport via proton symport | H+ [extracellular space] + Tetradecanoate (n-C14:0) [extracellular space] => H+ [cytosol] + Tetradecanoate (n-C14:0) [cytosol] | several | - | WP_035374341.1 | -
L tyrosine reversible transport via proton symport | H+ [extracellular space] + L-Tyrosine [extracellular space] <=> H+ [cytosol] + L-Tyrosine [cytosol] | several | - | WP_028101032.1 | -
D-xylose transport in via proton symport | H+ [extracellular space] + D-Xylose [extracellular space] => H+ [cytosol] + D-Xylose [cytosol] | several | - | WP_028102713.1 | -
Zinc transport out via antiport | Zinc [cytosol] + H+ [extracellular space] + Potassium [extracellular space] => H+ [cytosol] + Potassium [cytosol] + Zinc [extracellular space] | several | - | WP_028101209.1 | -
Cobalt transport via ABC system | ATP [cytosol] + H2O [cytosol] + Co2+ [extracellular space] => ADP [cytosol] + Co2+ [cytosol] + H+ [cytosol] + Phosphate [cytosol] | several | - | WP_028100939.1 and WP_028100941.1 and WP_083940921.1 | -
Cobalt (Co+2) transport via diffusion (extracellular to cytoplasm) | Co2+ [cytosol] <=> Co2+ [extracellular space] | several | - | WP_028100710.1 | -

Genes: WP_028101032.1, WP_028102602.1, WP_028101209.1, WP_028100939.1, WP_028100941.1, WP_083940921.1, WP_028100710.1, WP_035373594.1, WP_028104946.1, WP_051294148.1, WP_028102860.1, WP_028101575.1, WP_028102380.1, WP_028102381.1, WP_028100760.1, WP_028104686.1, WP_028102879.1, WP_035374341.1, WP_028101242.1, WP_028104512.1, WP_028104514.1, WP_051294102.1, WP_028101095.1, WP_028104693.1, WP_028103954.1, WP_028103955.1, WP_028103956.1, WP_035374856.1, WP_028103803.1, WP_035374830.1, WP_051293965.1, WP_083941211.1, WP_028105064.1, WP_028105212.1, WP_028102713.1